Gluconeogenesis in Candidatus Pelagibacter ubique HTCC1062

Class: Carbohydrate biosynthesis. Proteins placed by automatic annotation (unreviewed entries).

Member: triose-phosphate isomerase (EC 5.3.1.1). Genes: tpiA (SAR11_0927, Q4FM49)
  D-glyceraldehyde 3-phosphate = dihydroxyacetone phosphate [RHEA:18585]
